# Lipid metabolism > glycerolipid biosynthesis > phosphatidylethanolamine > extramitochondrial phosphatidylserine decarboxylation pathway

Organism: Oryza sativa ssp. japonica
Source: MapMan bin assignment (PLAZA 5.0)

Lipid metabolism > glycerolipid biosynthesis > phosphatidylethanolamine > extramitochondrial phosphatidylserine decarboxylation pathway > phosphatidylserine decarboxylase (1):
LOC4325237

Identifier: 5.2.4.2
Parent bin: Lipid metabolism > glycerolipid biosynthesis > phosphatidylethanolamine
Child terms with annotated genes: Lipid metabolism > glycerolipid biosynthesis > phosphatidylethanolamine > extramitochondrial phosphatidylserine decarboxylation pathway > phosphatidylserine decarboxylase (1)
